superpathway of branched chain amino acid biosynthesis

Organism: Miscanthus sinensis
Source: MsinensisCyc enzyme list, placed on PMN pathways by enzyme name (computationally predicted pathway/genome database)

Identifier: BRANCHED-CHAIN-AA-SYN-PWY
Synonyms: superpathway of L-leucine, L-valine, and L-isoleucine biosynthesis
Pathway class: Proteinogenic Amino Acid Biosynthesis
Sub-pathways: L-valine biosynthesis; L-isoleucine biosynthesis I (from threonine); L-leucine biosynthesis
Linked pathways: L-threonine -> L-threonine biosynthesis
Evidence in the reference record: computational

Reaction steps:
[L-valine biosynthesis]
1. H+ + 2 pyruvate => (S)-2-acetolactate + CO2 (EC 2.2.1.6; ACETOLACTSYN-RXN)
   enzyme: acetolactate synthase, encoded by Misin08G146800, Misin08G195100, Misin07G399400, MisinT442100, Misin10G062900, Misin07G360700
2. (S)-2-acetolactate + NADPH + H+ => (2R)-2,3-dihydroxy-3-methylbutanoate + NADP+ (EC 1.1.1.86; ACETOLACTREDUCTOISOM-RXN)
   enzyme: (2R)-2,3-dihydroxy-3-methylbutanoate:NADP+ oxidoreductase (isomerizing), encoded by Misin16G242200, Misin06G204700, Misin05G231900, Misin17G249700
3. (2R)-2,3-dihydroxy-3-methylbutanoate => 3-methyl-2-oxobutanoate + H2O (EC 4.2.1.9; DIHYDROXYISOVALDEHYDRAT-RXN)
   enzyme: 2,3-dihydroxy-isovalerate dehydratase, encoded by MisinT085700, Misin07G349000, Misin07G273200, Misin13G147100
4. L-glutamate + 3-methyl-2-oxobutanoate <=> L-valine + 2-oxoglutarate (EC 2.6.1.42; BRANCHED-CHAINAMINOTRANSFERVAL-RXN)
   no enzyme is linked to this step in the database
[L-leucine biosynthesis]
5. acetyl-CoA + 3-methyl-2-oxobutanoate + H2O => (2S)-2-isopropylmalate + coenzyme A + H+ (EC 2.3.3.13; 2-ISOPROPYLMALATESYN-RXN)
   enzyme: 2-isopropylmalate synthase, encoded by Misin15G004600, Misin15G026100, Misin10G016700, Misin14G013000, Misin09G018200
6. (2S)-2-isopropylmalate <=> 2-isopropylmaleate + H2O (EC 4.2.1.33; 3-ISOPROPYLMALISOM-RXN)
   enzyme: (2S)-2-isopropylmalate hydro-lyase (2-isopropylmaleate-forming), encoded by Misin07G022400, Misin07G022900, Misin07G431300, Misin08G022700, Misin08G225900, Misin14G104400, Misin14G104500, Misin09G189300, Misin18G249500, Misin07G023200
7. 2-isopropylmaleate + H2O <=> (2R,3S)-3-isopropylmalate (EC 4.2.1.33; RXN-8991)
   enzyme: 3-isopropylmalate dehydratase, encoded by Misin07G022400, Misin07G022900, Misin07G431300, Misin08G022700, Misin08G225900, Misin14G104400, Misin14G104500, Misin09G189300, Misin18G249500, Misin07G023200
8. (2R,3S)-3-isopropylmalate + NAD+ => (2S)-2-isopropyl-3-oxosuccinate + NADH + H+ (EC 1.1.1.85; 3-ISOPROPYLMALDEHYDROG-RXN)
   enzyme: 3-isopropylmalate dehydrogenase, encoded by Misin11G271500, Misin06G110700, Misin12G280100, Misin01G236700, Misin17G226400
9. H+ + (2S)-2-isopropyl-3-oxosuccinate => 4-methyl-2-oxopentanoate + CO2 (RXN-7800; spontaneous)
10. L-glutamate + 4-methyl-2-oxopentanoate <=> L-leucine + 2-oxoglutarate (EC 2.6.1.6, 2.6.1.42; BRANCHED-CHAINAMINOTRANSFERLEU-RXN)
   enzyme: leucine transaminase, encoded by MisinT104000, Misin12G174200, Misin02G512800, Misin02G278100, Misin02G353000, Misin01G288500, Misin01G348600, Misin01G426300, Misin01G514100, Misin01G426200, Misin14G003800, Misin14G001100, Misin11G167500
[L-isoleucine biosynthesis I (from threonine)]
11. L-threonine => (Z)-2-aminobutenoate + H2O (RXN-15122)
   enzyme: threonine deaminase, encoded by Misin02G094000, Misin05G226800, Misin02G093900, Misin01G106200, Misin11G129700
12. (Z)-2-aminobutenoate => 2-iminobutanoate (RXN-15121; spontaneous)
13. 2-iminobutanoate + H2O => 2-oxobutanoate + ammonium (EC 3.5.99.10; RXN-15123; spontaneous)
   follows step 11
14. H+ + pyruvate + 2-oxobutanoate => (S)-2-aceto-2-hydroxybutanoate + CO2 (EC 2.2.1.6; ACETOOHBUTSYN-RXN)
   no enzyme is linked to this step in the database
   follows step 11
15. H+ + (S)-2-aceto-2-hydroxybutanoate + NADPH => (R)-2,3-dihydroxy-3-methylpentanoate + NADP+ (EC 1.1.1.86; ACETOOHBUTREDUCTOISOM-RXN)
   no enzyme is linked to this step in the database
16. (R)-2,3-dihydroxy-3-methylpentanoate => (3S)-3-methyl-2-oxopentanoate + H2O (EC 4.2.1.9; DIHYDROXYMETVALDEHYDRAT-RXN)
   no enzyme is linked to this step in the database
17. L-glutamate + (3S)-3-methyl-2-oxopentanoate => L-isoleucine + 2-oxoglutarate (EC 2.6.1.42; BRANCHED-CHAINAMINOTRANSFERILEU-RXN)
   no enzyme is linked to this step in the database

Genes (52): Misin08G146800, Misin08G195100, Misin07G399400, MisinT442100, Misin10G062900, Misin07G360700, Misin16G242200, Misin06G204700, Misin05G231900, Misin17G249700, MisinT085700, Misin07G349000, Misin07G273200, Misin13G147100, Misin15G004600, Misin15G026100, Misin10G016700, Misin14G013000, Misin09G018200, Misin07G022400, Misin07G022900, Misin07G431300, Misin08G022700, Misin08G225900, Misin14G104400, Misin14G104500, Misin09G189300, Misin18G249500, Misin07G023200, Misin11G271500, Misin06G110700, Misin12G280100, Misin01G236700, Misin17G226400, MisinT104000, Misin12G174200, Misin02G512800, Misin02G278100, Misin02G353000, Misin01G288500, Misin01G348600, Misin01G426300, Misin01G514100, Misin01G426200, Misin14G003800, Misin14G001100, Misin11G167500, Misin02G094000, Misin05G226800, Misin02G093900, Misin01G106200, Misin11G129700
